EMBL GEMs Clostridium bornimense type strain M2 40: Threonine and Lysine Metabolism
Organism: Clostridium bornimense type strain M2 40
13 reactions and 16 genes.
The model file names no subsystems; reactions are grouped by the subsystem or pathway that their identifiers have in BiGG, VMH, KEGG or MetaCyc, so a group may be only a fragment of its pathway.

1. Aspartate kinase (ASPK), EC 2.7.2.4
   L-Aspartate + ATP <=> 4-Phospho-L-aspartate + ADP  (cytosol)
   Genes: WP_044037959.1 or WP_044039838.1

2. L-allo-threonine dehydrogenase (ATHRDHr), EC 1.1.1.381
   L-Allo-threonine + Nicotinamide adenine dinucleotide phosphate <=> L-2-Amino-3-oxobutanoate + H+ + Nicotinamide adenine dinucleotide phosphate - reduced  (cytosol)
   Genes: WP_044036860.1

3. Homoserine dehydrogenase (NADPH) (HSDy), EC 1.1.1.3
   L-Homoserine + Nicotinamide adenine dinucleotide phosphate <=> L-Aspartate 4-semialdehyde + H+ + Nicotinamide adenine dinucleotide phosphate - reduced  (cytosol)
   Genes: WP_044038869.1

4. Dihydrodipicolinate synthase (DHDPS)
   L-Aspartate 4-semialdehyde + Pyruvate => 2,3-Dihydrodipicolinate + H+ + 2 H2O  (cytosol)
   Genes: WP_044036890.1 or WP_044039004.1

5. Dihydrodipicolinate reductase (NADPH) (DHDPRy), EC 1.3.1.26
   2,3-Dihydrodipicolinate + H+ + Nicotinamide adenine dinucleotide phosphate - reduced => Nicotinamide adenine dinucleotide phosphate + 2,3,4,5-Tetrahydrodipicolinate  (cytosol)
   Genes: WP_044039005.1 or WP_044040136.1

6. Tetrahydrodipicolinate succinylase (THDPS), EC 2.3.1.117
   H2O + Succinyl-CoA + 2,3,4,5-Tetrahydrodipicolinate => Coenzyme A + N-Succinyl-2-L-amino-6-oxoheptanedioate  (cytosol)
   Genes: WP_044036642.1

7. Succinyldiaminopimelate transaminase (SDPTA), EC 2.6.1.17
   2-Oxoglutarate + N-Succinyl-LL-2,6-diaminoheptanedioate <=> L-Glutamate + N-Succinyl-2-L-amino-6-oxoheptanedioate  (cytosol)

8. Homoserine kinase (HSK), EC 2.7.1.39
   ATP + L-Homoserine => ADP + H+ + O-Phospho-L-homoserine  (cytosol)
   Genes: WP_044038871.1

9. Threonine synthase (THRS), EC 4.2.3.1
   H2O + O-Phospho-L-homoserine => Phosphate + L-Threonine  (cytosol)
   Genes: WP_044038873.1

10. Succinyl-diaminopimelate desuccinylase (SDPDS), EC 3.5.1.18
   H2O + N-Succinyl-LL-2,6-diaminoheptanedioate => LL-2,6-Diaminoheptanedioate + Succinate  (cytosol)
   Genes: WP_044037050.1

11. Diaminopimelate epimerase (DAPE), EC 5.1.1.7
   LL-2,6-Diaminoheptanedioate <=> Meso-2,6-Diaminoheptanedioate  (cytosol)
   Genes: WP_044039021.1

12. Diaminopimelate decarboxylase (DAPDC), EC 4.1.1.20
   Meso-2,6-Diaminoheptanedioate + H+ => CO2 + L-Lysine  (cytosol)
   Genes: WP_044036888.1

13. Lysine decarboxylase (LYSDC), EC 4.1.1.18
   H+ + L-Lysine => 1,5-Diaminopentane + CO2  (cytosol)
   Genes: WP_044035799.1 or WP_044038968.1